O-Antigen nucleotide sugar biosynthesis - Variovorax paradoxus B4
KEGG pathway vpd00541
Organism: Variovorax paradoxus B4 (Prokaryotes > Bacteria > Betaproteobacteria > Variovorax)
The steps and any description are KEGG's general ones. This genome's genes are matched to them by orthology.
Class: Metabolism > Glycan biosynthesis and metabolism

CMP-KDO biosynthesis, ribulose-5P => CMP-KDO (module M00063, complete in this genome):
Step 1: D-Ribulose 5-phosphate <=> D-Arabinose 5-phosphate. D-Arabinose 5-phosphate <=> D-Ribulose 5-phosphate (R01530, EC 5.3.1.13). Catalysed by arabinose-5-phosphate isomerase: kdsD (VAPA_1c20690), VAPA_1c55050.
Step 2: D-Arabinose 5-phosphate => 3-Deoxy-D-manno-octulosonate 8-phosphate. 3-Deoxy-D-manno-octulosonate 8-phosphate + Orthophosphate <=> Phosphoenolpyruvate + D-Arabinose 5-phosphate + H2O (R03254, EC 2.5.1.55). Catalysed by 2-dehydro-3-deoxyphosphooctonate aldolase (KDO 8-P synthase): kdsA1 (VAPA_1c20680), kdsA2 (VAPA_1c35510).
Step 3: 3-Deoxy-D-manno-octulosonate 8-phosphate => 3-Deoxy-D-manno-octulosonate. 3-Deoxy-D-manno-octulosonate 8-phosphate + H2O <=> 3-Deoxy-D-manno-octulosonate + Orthophosphate (R03350, EC 3.1.3.45). Catalysed by 3-deoxy-D-manno-octulosonate 8-phosphate phosphatase (KDO 8-P phosphatase): VAPA_1c55040.
Step 4: 3-Deoxy-D-manno-octulosonate => CMP-3-deoxy-D-manno-octulosonate. CTP + 3-Deoxy-D-manno-octulosonate <=> Diphosphate + CMP-3-deoxy-D-manno-octulosonate (R03351, EC 2.7.7.38). Catalysed by 3-deoxy-manno-octulosonate cytidylyltransferase (CMP-KDO synthetase): kdsB (VAPA_1c29130).

dTDP-L-Rha biosynthesis, Glc-1P => dTDP-L-Rha (module M00793, complete in this genome):
Step 1: D-Glucose 1-phosphate => dTDP-glucose. dTTP + D-Glucose 1-phosphate <=> Diphosphate + dTDP-glucose (R02328, EC 2.7.7.24). Catalysed by glucose-1-phosphate thymidylyltransferase: rmlA (VAPA_1c08160), rmlA (VAPA_2c00700).
Step 2: dTDP-glucose => dTDP-4-oxo-6-deoxy-D-glucose. dTDP-glucose <=> dTDP-4-oxo-6-deoxy-D-glucose + H2O (R06513, EC 4.2.1.46). Catalysed by dTDP-glucose 4,6-dehydratase: rfbB (VAPA_1c08140), rfbB (VAPA_2c00680).
Step 3: dTDP-4-oxo-6-deoxy-D-glucose <=> dTDP-4-dehydro-beta-L-rhamnose (R06514, EC 5.1.3.13). Catalysed by dTDP-4-dehydrorhamnose 3,5-epimerase: rmlC (VAPA_1c08170), rmlC (VAPA_2c00710).
Step 4: dTDP-4-dehydro-beta-L-rhamnose => dTDP-L-rhamnose. dTDP-L-rhamnose + NADP+ <=> dTDP-4-dehydro-beta-L-rhamnose + NADPH + H+ (R02777, EC 1.1.1.133). Catalysed by dTDP-4-dehydrorhamnose reductase: rfbD1 (VAPA_1c08150), rfbD (VAPA_2c00690).

GDP-6-deoxy-Tal biosynthesis, GDP-Man => GDP-6-deoxy-Tal (module M01019, complete in this genome):
Step 1: GDP-mannose => GDP-4-dehydro-6-deoxy-D-mannose. GDP-mannose <=> GDP-4-dehydro-6-deoxy-D-mannose + H2O (R00888, EC 4.2.1.47). Catalysed by GDPmannose 4,6-dehydratase: VAPA_1c08240.
Step 2: GDP-4-dehydro-6-deoxy-D-mannose => GDP-6-deoxy-D-talose. GDP-6-deoxy-D-talose + NAD+ <=> GDP-4-dehydro-6-deoxy-D-mannose + NADH + H+ (R03396, EC 1.1.1.135). Catalysed by GDP-6-deoxy-D-talose 4-dehydrogenase: VAPA_1c08230. Alternatively: GDP-6-deoxy-D-talose + NADP+ <=> GDP-4-dehydro-6-deoxy-D-mannose + NADPH + H+ (R03398, EC 1.1.1.135). Catalysed by GDP-6-deoxy-D-talose 4-dehydrogenase: VAPA_1c08230.

UDP-ManNAc3NAcA biosynthesis, UDP-GlcNAc => UDP-ManNAc3NAcA (module M01035, partly present):
Step 1: UDP-N-acetyl-alpha-D-glucosamine => UDP-N-acetyl-2-amino-2-deoxy-D-glucuronate. UDP-N-acetyl-alpha-D-glucosamine + 2 NAD+ + H2O <=> UDP-N-acetyl-2-amino-2-deoxy-D-glucuronate + 2 NADH + 2 H+ (R00421, EC 1.1.1.136). Catalysed by UDP-N-acetyl-D-glucosamine/UDP-N-acetyl-D-galactosamine dehydrogenase: VAPA_1c53900.
Step 2: UDP-N-acetyl-2-amino-2-deoxy-D-glucuronate => UDP-2-acetamido-2-deoxy-alpha-D-ribo-hex-3-uluronate. UDP-N-acetyl-2-amino-2-deoxy-D-glucuronate + NAD+ <=> UDP-2-acetamido-2-deoxy-alpha-D-ribo-hex-3-uluronate + NADH + H+ (R10140, EC 1.1.1.335). Catalysed by UDP-N-acetyl-2-amino-2-deoxyglucuronate dehydrogenase: VAPA_1c53890.
Step 3: UDP-2-acetamido-2-deoxy-alpha-D-ribo-hex-3-uluronate => UDP-2-acetamido-3-amino-2,3-dideoxy-alpha-D-glucuronate. UDP-2-acetamido-2-deoxy-alpha-D-ribo-hex-3-uluronate + L-Glutamate <=> UDP-2-acetamido-3-amino-2,3-dideoxy-alpha-D-glucuronate + 2-Oxoglutarate (R10141, EC 2.6.1.98). Catalysed by UDP-2-acetamido-2-deoxy-ribo-hexuluronate aminotransferase: VAPA_1c53870.
Step 4: UDP-2-acetamido-3-amino-2,3-dideoxy-alpha-D-glucuronate => UDP-2,3-diacetamido-2,3-dideoxy-alpha-D-glucuronate. Acetyl-CoA + UDP-2-acetamido-3-amino-2,3-dideoxy-alpha-D-glucuronate <=> CoA + UDP-2,3-diacetamido-2,3-dideoxy-alpha-D-glucuronate (R10100, EC 2.3.1.201). Catalysed by UDP-2-acetamido-3-amino-2,3-dideoxy-glucuronate N-acetyltransferase: VAPA_1c53880.
Step 5: UDP-2,3-diacetamido-2,3-dideoxy-alpha-D-glucuronate => UDP-2,3-diacetamido-2,3-dideoxy-alpha-D-mannuronate. Reaction R09600. No gene is listed for this step.

GDP-DDmanHep biosynthesis, sedoheptulose-7P => GDP-DDmanHep (module M01028, partly present):
Step 1: Sedoheptulose 7-phosphate <=> D-glycero-alpha-D-manno-Heptose 7-phosphate (R09769, EC 5.3.1.28). Catalysed by D-sedoheptulose 7-phosphate isomerase: VAPA_1c49840.
Step 2: D-glycero-alpha-D-manno-Heptose 7-phosphate => D-glycero-alpha-D-manno-Heptose 1,7-bisphosphate. Reaction R09770. No gene is listed for this step.
Step 3: D-glycero-alpha-D-manno-Heptose 1,7-bisphosphate => D-glycero-alpha-D-manno-Heptose 1-phosphate. D-glycero-alpha-D-manno-Heptose 1,7-bisphosphate + H2O <=> D-glycero-alpha-D-manno-Heptose 1-phosphate + Orthophosphate (R09771, EC 3.1.3.83). Catalysed by D-glycero-D-manno-heptose 1,7-bisphosphate phosphatase: VAPA_1c48960.
Step 4: D-glycero-alpha-D-manno-Heptose 1-phosphate => GDP-D-glycero-alpha-D-manno-heptose. Reaction R09772. No gene is listed for this step.

Further reactions:
  Sedoheptulose 7-phosphate <=> D-glycero-beta-D-manno-Heptose 7-phosphate (R05645, EC 5.3.1.28). Catalysed by D-sedoheptulose 7-phosphate isomerase: VAPA_1c49840.
  D-glycero-beta-D-manno-Heptose 1,7-bisphosphate => D-glycero-beta-D-manno-Heptose 1-phosphate. D-glycero-beta-D-manno-Heptose 1,7-bisphosphate + H2O <=> D-glycero-beta-D-manno-Heptose 1-phosphate + Orthophosphate (R05647, EC 3.1.3.82). Catalysed by D-glycero-D-manno-heptose 1,7-bisphosphate phosphatase: VAPA_1c48960.
  CDP-4-dehydro-6-deoxy-D-glucose => CDP-4-dehydro-3,6-dideoxy-D-glucose. CDP-4-dehydro-3,6-dideoxy-D-glucose + NAD+ + H2O <=> CDP-4-dehydro-6-deoxy-D-glucose + NADH + H+ (R03391, EC 1.17.1.1). Catalysed by CDP-4-dehydro-6-deoxyglucose reductase, E3: VAPA_1c13600, VAPA_2c08090.
  CDP-4-dehydro-6-deoxy-D-glucose => CDP-4-dehydro-3,6-dideoxy-D-glucose. CDP-4-dehydro-3,6-dideoxy-D-glucose + NADP+ + H2O <=> CDP-4-dehydro-6-deoxy-D-glucose + NADPH + H+ (R03392, EC 1.17.1.1). Catalysed by CDP-4-dehydro-6-deoxyglucose reductase, E3: VAPA_1c13600, VAPA_2c08090.
  UDP-N-acetyl-D-galactosamine => UDP-N-acetyl-D-galactosaminuronic acid. UDP-N-acetyl-D-galactosamine + 2 NAD+ + H2O <=> UDP-N-acetyl-D-galactosaminuronic acid + 2 NADH + 2 H+ (R06894, EC 1.1.1.-). Catalysed by UDP-N-acetyl-D-glucosamine/UDP-N-acetyl-D-galactosamine dehydrogenase: VAPA_1c53900.
  GDP-4-dehydro-6-deoxy-D-mannose => GDP-L-fucose. GDP-L-fucose + NADP+ <=> GDP-4-dehydro-6-deoxy-D-mannose + NADPH + H+ (R05692, EC 1.1.1.271). Catalysed by GDP-L-fucose synthase: fcl (VAPA_1c32910).
  D-Mannose 1-phosphate <=> GDP-mannose. GTP + D-Mannose 1-phosphate <=> Diphosphate + GDP-mannose (R00885, EC 2.7.7.13). Catalysed by mannose-1-phosphate guanylyltransferase / mannose-6-phosphate isomerase: VAPA_1c08280, VAPA_1c32990.
  D-Glucose 1-phosphate <=> UDP-glucose. UTP + D-Glucose 1-phosphate <=> Diphosphate + UDP-glucose (R00289, EC 2.7.7.9). Catalysed by UTP--glucose-1-phosphate uridylyltransferase: galU (VAPA_1c13720).
  N-Acetyl-alpha-D-glucosamine 1-phosphate => UDP-N-acetyl-alpha-D-glucosamine. UTP + N-Acetyl-alpha-D-glucosamine 1-phosphate <=> Diphosphate + UDP-N-acetyl-alpha-D-glucosamine (R00416, EC 2.7.7.23). Catalysed by bifunctional UDP-N-acetylglucosamine pyrophosphorylase / glucosamine-1-phosphate N-acetyltransferase: glmU (VAPA_1c10580).

Modules complete in this genome:
  CMP-KDO biosynthesis, ribulose-5P => CMP-KDO (M00063)
  dTDP-L-Rha biosynthesis, Glc-1P => dTDP-L-Rha (M00793)
  GDP-L-Fuc biosynthesis, GDP-Man => GDP-L-Fuc (M01016)
  GDP-6-deoxy-Tal biosynthesis, GDP-Man => GDP-6-deoxy-Tal (M01019)
